Target: A0A8I6ASJ8
Organism: Rattus norvegicus (translated from human by orthology)
Identifier: A0A8I6ASJ8

Regulation collected from pathway and interaction resources:
1. Mapk3 (Mitogen-activated protein kinase 3) activates A0A8I6ASJ8 [InnateDB, PhosphoPoint, PhosphoSite, SignaLink3, Wang, iPTMnet; PMID 9020136, 26028036, 9130707, 23331499]
2. Mapk1 activates A0A8I6ASJ8 [KEGG, LMPID, Wang; PMID 11029469, 11786537, 9925641]
3. Mapk11 activates A0A8I6ASJ8 [HPRD, NCI-PID, PhosphoPoint, Wang; PMID 9235954, 9130707]
4. Mapk8 activates A0A8I6ASJ8 [InnateDB, PhosphoPoint, SPIKE, SignaLink3; PMID 9020136, 23331499]
5. A6JJR8 activates A0A8I6ASJ8 [KEGG, NCI-PID, PhosphoPoint, PhosphoSite, Wang, iPTMnet; PMID 9130707]
6. Cdk2 activates A0A8I6ASJ8 [PhosphoSite, REACH, SIGNOR, Sparser, iPTMnet; PMID 26028036]
7. Mapk7 activates A0A8I6ASJ8 [HPRD, PhosphoPoint, SPIKE; PMID 10473620]
8. Pcsk7 (Proprotein convertase subtilisin/kexin type 7) activates A0A8I6ASJ8 [SIGNOR; PMID 9130707]
9. Signalling regulators without a cited paper, each activates A0A8I6ASJ8: A6JJS2, Mapk12 [Wang]; Hck [Cui2007, Wang]
10. A0A0G2JSI8 induces transcription of A0A8I6ASJ8 [ExTRI, GEREDB, NTNU.Curated, TRRUST, DoRothEA confidence D; PMID 18469865]
11. Foxa1 induces transcription of A0A8I6ASJ8 [ExTRI, NTNU.Curated; PMID 18469865]
12. Foxp3 regulates transcription of A0A8I6ASJ8 [HTRIdb; PMID 20554955]
13. Binding partners, no direction known: A6JIQ4 [BioGRID, DIP, HINT, HPRD, KEGG, Lit-BM-17, Wang; PMID 11406578, 7854423, 11846562, 9271374, 17200232]; Id1 [Cui2007, HPRD, NetPath, SPIKE, Wang; PMID 10022839]; Id2 [CancerCellMap, Cui2007, HPRD, NetPath, SPIKE, Wang; PMID 10022839, 11134340]; Id3 [CancerCellMap, Cui2007, HPRD, NetPath, SPIKE, Wang; PMID 10022839]